Organism: Oryza sativa ssp. indica
Source: MapMan bin assignment (PLAZA 5.0)

Genes assigned to this bin (1):
- OsR498G0305954500.01

MapMan bin: Protein biosynthesis > ribosome biogenesis > large ribosomal subunit (LSU) > LSU processome > pre-60S ribosomal subunit nuclear assembly > regulatory GTPase (NUG2)
Identifier: 17.1.2.2.1.15
Parent bin: Protein biosynthesis > ribosome biogenesis > large ribosomal subunit (LSU) > LSU processome > pre-60S ribosomal subunit nuclear assembly
